lipoate biosynthesis and incorporation IV (yeast) in Chlorella ohadii
Subsystem of Chlorella Ohadii GEM (fayazsoleymani/c_ohadii_GEM), a genome-scale metabolic model of Chlorella ohadii. It holds 3 reactions and 2 genes.
The model file names no subsystems; reactions are grouped by the subsystem or pathway that their identifiers have in BiGG, VMH, KEGG or MetaCyc, so a group may be only a fragment of its pathway.

reaction | equation | compartment | EC | gene rule | PMID
RXN-14957: lipoyl synthase | 2 Reduced-2Fe-2S-Ferredoxins + 2 S-adenosyl-L-methionine + 2 Sulfurated-Sulfur-Acceptors + a-pyruvate-dehydrogenase-E2-protein-Nsup → 2 Oxidized-2Fe-2S-Ferredoxins + Pyruvate-dehydrogenase-lipoate + 2 Unsulfurated-Sulfur-Acceptors + 2 5'-deoxyadenosine + 2 L-methionine | cytoplasm | 2.8.1.8 | KAI7835371.1 and KAI7838168.1 | -
RXN-14950: lipoyl synthase | Octanoylated-Gcv-H + 2 Reduced-2Fe-2S-Ferredoxins + 2 S-adenosyl-L-methionine + 2 Sulfurated-Sulfur-Acceptors → 2 Oxidized-2Fe-2S-Ferredoxins + 2 Unsulfurated-Sulfur-Acceptors + 2 5'-deoxyadenosine + 2 L-methionine + PROTEIN-LIPOYLLYSINE | cytoplasm | 2.8.1.8 | KAI7835371.1 and KAI7838168.1 | -
RXN-14959: lipoyl synthase_mitochondrion | 2 S-adenosyl-L-methionine + 2 Reduced-2Fe-2S-Ferredoxins + 2 Sulfurated-Sulfur-Acceptors + a-2-oxoglutarate-dehydrogenase-E2-protei → 2 5'-deoxyadenosine + 2 L-methionine + 2 Oxidized-2Fe-2S-Ferredoxins + 2 Unsulfurated-Sulfur-Acceptors + Oxo-glutarate-dehydrogenase-lipoyl | mitochondrion | 2.8.1.8 | KAI7835371.1 and KAI7838168.1 | -

Genes: KAI7835371.1, KAI7838168.1